Organism: Mikania micrantha. Proteins placed by automatic annotation (unreviewed entries).

Member: tetrahydrofolate synthase (EC 6.3.2.17). Genes: E3N88_23627 (A0A5N6NDT3), E3N88_10896 (A0A5N6PC18), E3N88_10923 (A0A5N6PDT5)
  (6S)-5,6,7,8-tetrahydrofolyl-(gamma-L-Glu)(n) + L-glutamate + ATP = (6S)-5,6,7,8-tetrahydrofolyl-(gamma-L-Glu)(n+1) + ADP + phosphate + H(+) [RHEA:10580]

Pathway: tetrahydrofolylpolyglutamate biosynthesis (cofactor biosynthesis) in Mikania micrantha.
